Protoheme biosynthesis in Parafrankia irregularis

Class: Porphyrin-containing compound metabolism. Proteins placed by automatic annotation (unreviewed entries).

Member: coproporphyrinogen III oxidase (coproporphyrin-forming) (EC 1.3.3.15). Genes: Ga0074812_10667 (A0A0S4QJL8)
  coproporphyrinogen III + 3 O2 = coproporphyrin III + 3 H2O2 [RHEA:43436]
Member: coproporphyrin ferrochelatase (EC 4.99.1.9). Genes: cpfC (Ga0074812_101224, A0A0S4QEN9)
  Fe-coproporphyrin III + 2 H(+) = coproporphyrin III + Fe(2+) [RHEA:49572]
